Organism: Aquilegia oxysepala
Source: MapMan bin assignment (PLAZA 5.0)

Genes assigned to this bin (1):
- Aqoxy2G00798

MapMan bin: Cell cycle organisation > mitosis and meiosis > meiotic recombination > meiotic double strand break initiation > accessory protein (DFO)
Identifier: 13.3.5.2.5
Parent bin: Cell cycle organisation > mitosis and meiosis > meiotic recombination > meiotic double strand break initiation
